# Cationic antimicrobial peptide (CAMP) resistance - Aequorivita iocasae
KEGG pathway aic01503
Organism: Aequorivita iocasae (Prokaryotes > Bacteria > Bacteroidota > Aequorivita)
Genes are placed on KEGG's reference pathway by orthology. The organism may not use every step.
Class: Human Diseases > Drug resistance: antimicrobial

Interactions and regulation (reference wiring, genes placed by orthology):
  JK629_05370 [acrA] binds JK629_06585 [tolC]/JK629_06010 [tolC].
  lpxA activates KDO2-lipid A.

Genes:
  JK629_12945: N-acetylmuramoyl-L-alanine amidase [K01448; EC 3.5.1.28]
  JK629_14305: N-acetylmuramoyl-L-alanine amidase [K01448; EC 3.5.1.28]
  JK629_07095: N-acetylmuramoyl-L-alanine amidase [K01448; EC 3.5.1.28]
  JK629_11000: peptidylprolyl isomerase [K03767; EC 5.2.1.8]
  JK629_09910: peptidylprolyl isomerase [K03767; EC 5.2.1.8]
  JK629_05370: efflux RND transporter periplasmic adaptor subunit [K03585]
  JK629_06585: TolC family protein [K12340]
  JK629_06010: TolC family protein [K12340]
  lpxA (JK629_12375): acyl-ACP--UDP-N-acetylglucosamine O-acyltransferase [K00677; EC 2.3.1.129]
